One subsystem of EMBL GEMs Rickettsia asembonensis NMRCii, a genome-scale metabolic model of Rickettsia asembonensis NMRCii: 23 reactions and 8 genes.
The model file names no subsystems; reactions are grouped by the subsystem or pathway that their identifiers have in BiGG, VMH, KEGG or MetaCyc, so a group may be only a fragment of its pathway.

1. Acetaldehyde reversible transport
   Acetaldehyde [extracellular space] ⇌ Acetaldehyde [cytosol]
   Genes: none (spontaneous)

2. N-acetylneuraminate proton symport
   N-Acetylneuraminate [extracellular space] + H+ [extracellular space] → N-Acetylneuraminate [cytosol] + H+ [cytosol]
   Genes: WP_041078130.1

3. L arganine reversible transport via proton symport
   L-Arginine [extracellular space] + H+ [extracellular space] → L-Arginine [cytosol] + H+ [cytosol]
   Genes: WP_041079052.1

4. Benzoate transport (diffusion)
   Benzoate [extracellular space] ⇌ Benzoate [cytosol]
   Genes: none (spontaneous)

5. CO2 transporter via diffusion
   CO2 [extracellular space] ⇌ CO2 [cytosol]
   Genes: none (spontaneous)

6. Formate transport via diffusion
   Formate [extracellular space] ⇌ Formate [cytosol]

7. Glutathione transport
   Reduced glutathione [extracellular space] → Reduced glutathione [cytosol]

8. H2O transport via diffusion
   H2O [extracellular space] ⇌ H2O [cytosol]
   Genes: none (spontaneous)

9. H2St
   Hydrogen sulfide [extracellular space] ⇌ Hydrogen sulfide [cytosol]
   Genes: none (spontaneous)

10. Potassium reversible transport  via proton symport
   H+ [extracellular space] + Potassium [extracellular space] → H+ [cytosol] + Potassium [cytosol]
   Genes: WP_041079082.1

11. LYStiDF
   L-Lysine [extracellular space] ⇌ L-Lysine [cytosol]

12. L methionine reversible transport via proton symport
   H+ [extracellular space] + L-Methionine [extracellular space] ⇌ H+ [cytosol] + L-Methionine [cytosol]

13. Sodium proton antiporter  HNA is 11
   Sodium [cytosol] + H+ [extracellular space] → H+ [cytosol] + Sodium [extracellular space]
   Genes: WP_041079424.1

14. Ammonia reversible transport
   Ammonium [extracellular space] ⇌ Ammonium [cytosol]
   Genes: none (spontaneous)

15. Nmntp
   H+ [extracellular space] + NMN [extracellular space] → H+ [cytosol] + NMN [cytosol]

16. O2 transport  diffusion
   O2 [extracellular space] ⇌ O2 [cytosol]
   Genes: none (spontaneous)

17. Pantothenate reversible transport via proton symport
   H+ [extracellular space] + (R)-Pantothenate [extracellular space] ⇌ H+ [cytosol] + (R)-Pantothenate [cytosol]

18. Pantothenate sodium symporter
   Sodium [extracellular space] + (R)-Pantothenate [extracellular space] ⇌ Sodium [cytosol] + (R)-Pantothenate [cytosol]
   Genes: WP_041078022.1

19. L proline reversible transport via proton symport
   H+ [extracellular space] + L-Proline [extracellular space] ⇌ H+ [cytosol] + L-Proline [cytosol]
   Genes: WP_041078022.1 or WP_041078863.1

20. Na+/Proline-L symporter
   Sodium [extracellular space] + L-Proline [extracellular space] → Sodium [cytosol] + L-Proline [cytosol]
   Genes: WP_041078022.1

21. Spermidine transport out via proton antiport
   Spermidine [cytosol] + H+ [extracellular space] → H+ [cytosol] + Spermidine [extracellular space]
   Genes: WP_041079641.1

22. Succinate transport via proton symport
   H+ [extracellular space] + Succinate [extracellular space] ⇌ H+ [cytosol] + Succinate [cytosol]
   Genes: WP_041078889.1

23. Thiamine transport in via proton symport
   H+ [extracellular space] + Thiamin [extracellular space] → H+ [cytosol] + Thiamin [cytosol]

Subsystem: Transport, extracellular